# Cell cycle organisation > mitosis and meiosis > chromatin condensation > condensin I/II complex > component CAP-C/SMC4

Organism: Dioscorea dumetorum
Source: MapMan bin assignment (PLAZA 5.0)

Genes assigned to this bin (5):
DDU430G0140, DDU168G0001, DDU168G0002, DDU166G0003, DDU166G0012

Identifier: 13.3.1.1.1
Parent bin: Cell cycle organisation > mitosis and meiosis > chromatin condensation > condensin I/II complex
